Organism: Methyloprofundus sedimenti. Proteins placed by automatic annotation (unreviewed entries).

Sub-pathway: CMP-3-deoxy-D-manno-octulosonate from 3-deoxy-D-manno-octulosonate and CTP
Step 1 of 1: 3-deoxy-manno-octulosonate cytidylyltransferase (EC 2.7.7.38). Genes: kdsB (AU255_11225, A0A1V8M9Z6)
  3-deoxy-alpha-D-manno-oct-2-ulosonate + CTP = CMP-3-deoxy-beta-D-manno-octulosonate + diphosphate [RHEA:23448]

Pathway: CMP-3-deoxy-D-manno-octulosonate biosynthesis (nucleotide-sugar biosynthesis) in Methyloprofundus sedimenti.
